Pyrimidine biosynthesis in Proteiniclasticum QWL-01

Genome GCF_029590275.1 (Clostridia); 8 of 10 orthologous groups present.

- PyrB, Asparta (COG0540; Hte carbamoyltransferase, catalytic subunit): P6M73_RS14665 (WP_277853767.1, 290 aa)
- AllB, Dihydroorotase (COG0044; EC 3.5.2.3): P6M73_RS03180 (WP_277854704.1, 387 aa), P6M73_RS14660 (WP_277853766.1, 426 aa), P6M73_RS16065 (WP_277854027.1, 468 aa)
- PyrD, Dihydroorotate dehydrogenase (COG0167; EC 1.3.5.2): P6M73_RS14650 (WP_277855791.1, 302 aa)
- PyrE, Orotate phosphoribosyltransferase (COG0461; EC 2.4.2.10): P6M73_RS16195 (WP_277854047.1, 209 aa)
- PyrF, Orotidine-5'-phosphate decarboxylase (COG0284; EC 4.1.1.23): P6M73_RS16190 (WP_277854046.1, 233 aa)
- Adk, Adenylate kinase (COG0563; EC 2.7.4.3): P6M73_RS02315 (WP_277854543.1, 223 aa)
- PyrH, Uridylate kinase (COG0528; EC 2.7.4.22): P6M73_RS07500 (WP_277855744.1, 226 aa)
- Ndk, Nucleoside diphosphate kinase (COG0105; EC 2.7.4.6): P6M73_RS12475 (WP_277853372.1, 132 aa)
Not found in this genome: PyrC (COG0418), PyrG (COG0504)
